Pyridoxal phosphate biosynthesis in Myxococcus xanthus DK 1622

Genome GCF_000012685.1 (Myxococcota); 5 of 8 orthologous groups present.

- PdxB, 4-phosphoerythronate dehydrogenase (COG1052; EC 1.1.1.290): MXAN_RS34695 (WP_269217041.1, 352 aa)
- dxs, Deoxyxylulose-5-phosphate synthase (COG1154; EC 2.2.1.7): MXAN_RS22540 (WP_011554635.1, 583 aa)
- pdxA, 4-hydroxy-L-threonine phosphate dehydrogenase PdxA (COG1995; EC 1.1.1.262): MXAN_RS02285 (WP_011550600.1, 346 aa)
- pdxJ, Pyridoxine 5'-phosphate synthase PdxJ (COG0854; EC 2.6.99.2): MXAN_RS21120 (WP_026113891.1, 241 aa)
- pdxH, Pyridoxine/pyridoxamine 5'-phosphate oxidase (COG0259; EC 1.4.3.5): MXAN_RS06260 (WP_011551412.1, 220 aa)
Not found in this genome: pdxK (COG2240), SNZ1 (COG0214), SNZ2 (COG0311)
